Protein sumoylation in Pogonomyrmex barbatus

Class: Protein modification. Proteins placed by automatic annotation (unreviewed entries).

Other members. Genes: LOC105424188 (A0A6I9VWK8), LOC105426900 (A0A6I9W414), LOC105429240 (A0A6I9WD65), LOC105433232 (A0A6I9WS19)
